MapMan bin: Chromatin organisation > DNA methylation > RNA-independent DNA methylation > chromatin remodeling factor (DDM1)
Species: Sorghum bicolor
Database: MapMan bin assignment (PLAZA 5.0)
Identifier: 12.5.2.1
Parent bin: Chromatin organisation > DNA methylation > RNA-independent DNA methylation

Genes assigned to this bin (2):
- LOC8059897 (ATP-dependent DNA helicase DDM1)
- LOC8059982 (ATP-dependent DNA helicase DDM1)
